MapMan bin: Protein modification > phosphorylation > AGC protein kinase superfamily > protein kinase (AGC-VIII)
Species: Spirodela polyrhiza
Database: MapMan bin assignment (MapMan store resource 545)
Identifier: 18.4.6.5
Parent bin: Protein modification > phosphorylation > AGC protein kinase superfamily

Genes assigned to this bin (13):
spipo0g0007600 spipo12g0018800 spipo12g0034700 spipo13g0001500 spipo17g0007800 spipo1g0113900 spipo21g0004400 spipo23g0029400 spipo32g0011800 spipo4g0068300 spipo5g0013700 spipo5g0021300 spipo8g0019600
